Other types of O-glycan biosynthesis - Spodoptera litura (tobacco cutworm)
KEGG pathway sliu00514
Organism: Spodoptera litura (tobacco cutworm) (Eukaryotes > Animals > Insects > Lepidoptera)
Genes are placed on KEGG's reference pathway by orthology. The organism may not use every step.
Class: Metabolism > Glycan biosynthesis and metabolism

Reactions:
UDP-alpha-D-galactose + Procollagen 5-hydroxy-L-lysine <=> UDP + 5-(D-Galactosyloxy)-L-lysine-procollagen (R03380, EC 2.4.1.50). Catalysed by collagen beta-1,O-galactosyltransferase: Cap-d3 (111360912).
UDP-N-acetyl-D-galactosamine + [Protein]-L-serine <=> UDP + Tn antigen (R05907, EC 2.4.1.41). Catalysed by polypeptide N-acetylgalactosaminyltransferase: 111348511, Pgant7 (111348644), Pgant5 (111353665), 111353765, 111358663, 111360756, Pgant9 (111364946), 111365116.
UDP-D-galactose + Tn antigen <=> UDP + Thomsen-Friedenreich antigen (R05908, EC 2.4.1.122). Catalysed by glycoprotein-N-acetylgalactosamine 3-beta-galactosyltransferase: C1GalTA (111347735).
Dolichyl phosphate D-mannose + [Protein]-L-serine <=> Dolichyl phosphate + G13027 (R07620, EC 2.4.1.109). Catalysed by dolichyl-phosphate-mannose-protein mannosyltransferase: twisted (111350185), rt (111352508).
UDP-D-xylose + G13051 <=> UDP + G03532 (R09290, EC 2.4.2.42). Catalysed by UDP-D-xylose:beta-D-glucoside alpha-1,3-D-xylosyltransferase: shams (111350637).
GDP-L-fucose + [Protein]-L-serine <=> GDP + G13052 (R09295, EC 2.4.1.221). Catalysed by peptide-O-fucosyltransferase: pofut2 (111351316), pofut1 (111352683).
UDP-N-acetyl-D-glucosamine + G13052 <=> UDP + G13053 (R09296, EC 2.4.1.222). Catalysed by fringe: Fng (111352092).
UDP-N-acetyl-D-glucosamine + [Protein]-L-serine <=> UDP + G12573 (R09304, EC 2.4.1.255). Catalysed by protein O-GlcNAc transferase: sxc (111357357), 111360855; EGF domain-specific O-GlcNAc transferase: Eogt (111352361).
UDP-D-glucose + [Protein]-L-serine <=> UDP + G13051 (R09315, EC 2.4.1.376). Catalysed by EGF-domain serine glucosyl/xylosyltransferase: 111353427.
UDP-D-glucose + G13052 <=> UDP + G10981 (R09316, EC 2.4.1.-). Catalysed by UDP-glucose:O-linked fucose beta-1,3-glucosyltransferase: 111351875.
